A KEGG organism pathway
Organism: Mycoplasmopsis columboralis (Prokaryotes > Bacteria > Mycoplasmatota > Mycoplasmopsis)
The steps and any description are KEGG's general ones. This genome's genes are matched to them by orthology.

Reaction sequence 1
Step 1: Pyruvate + Thiamin diphosphate => 2-(alpha-Hydroxyethyl)thiamine diphosphate. Pyruvate + Thiamin diphosphate <=> 2-(alpha-Hydroxyethyl)thiamine diphosphate + CO2 (R00014, EC 1.2.4.1). Catalysed by pyruvate dehydrogenase E1 component subunit alpha: pdhA (NCTC10179_00088); pyruvate dehydrogenase E1 component subunit beta: pdhB (NCTC10179_00089).
Step 2: 2-(alpha-Hydroxyethyl)thiamine diphosphate + Enzyme N6-(lipoyl)lysine <=> [Dihydrolipoyllysine-residue acetyltransferase] S-acetyldihydrolipoyllysine + Thiamin diphosphate (R03270, EC 1.2.4.1). Catalysed by pyruvate dehydrogenase E1 component subunit alpha: pdhA; pyruvate dehydrogenase E1 component subunit beta: pdhB.
Step 3: [Dihydrolipoyllysine-residue acetyltransferase] S-acetyldihydrolipoyllysine <=> Acetyl-CoA + Enzyme N6-(dihydrolipoyl)lysine. Acetyl-CoA + Enzyme N6-(dihydrolipoyl)lysine <=> CoA + [Dihydrolipoyllysine-residue acetyltransferase] S-acetyldihydrolipoyllysine (R02569, EC 2.3.1.12). Catalysed by pyruvate dehydrogenase E2 component (dihydrolipoyllysine-residue acetyltransferase): pdhC_1 (NCTC10179_00090).
* Alternative to steps 1-3: Pyruvate => Acetyl-CoA. Pyruvate + CoA + NAD+ <=> Acetyl-CoA + CO2 + NADH + H+ (R00209, EC 1.2.1.104). Catalysed by pyruvate dehydrogenase E1 component subunit alpha: pdhA; pyruvate dehydrogenase E1 component subunit beta: pdhB; dihydrolipoyl dehydrogenase: pdhC_2 (NCTC10179_00091); pyruvate dehydrogenase E2 component (dihydrolipoyllysine-residue acetyltransferase): pdhC_1.
Step 4: Enzyme N6-(dihydrolipoyl)lysine <=> Enzyme N6-(lipoyl)lysine. Enzyme N6-(dihydrolipoyl)lysine + NAD+ <=> Enzyme N6-(lipoyl)lysine + NADH + H+ (R07618, EC 1.8.1.4). Catalysed by dihydrolipoyl dehydrogenase: pdhC_2.

Reaction sequence 2
Step 1: Acetyl-CoA <=> Acetyl phosphate. Acetyl-CoA + Orthophosphate <=> CoA + Acetyl phosphate (R00230, EC 2.3.1.8). Catalysed by phosphate acetyltransferase: eutD (NCTC10179_00593).
Step 2: Acetyl phosphate <=> Acetate. ATP + Acetate <=> ADP + Acetyl phosphate (R00315, EC 2.7.2.1). Catalysed by acetate kinase: ackA (NCTC10179_00594).

Further reactions
* Phosphoenolpyruvate => Pyruvate. ATP + Pyruvate <=> ADP + Phosphoenolpyruvate (R00200, EC 2.7.1.40). Catalysed by pyruvate kinase: pyk (NCTC10179_00598).
* (R)-Lactate <=> Pyruvate. (R)-Lactate + NAD+ <=> Pyruvate + NADH + H+ (R00704, EC 1.1.1.28). Catalysed by D-lactate dehydrogenase: ldhA2_2 (NCTC10179_00725).
* Phosphoenolpyruvate => Pyruvate. Nucleoside triphosphate + Pyruvate <=> NDP + Phosphoenolpyruvate (R02320, EC 2.7.1.40). Catalysed by pyruvate kinase: pyk.
* Acetaldehyde <=> Acetate. Acetaldehyde + NAD+ + H2O <=> Acetate + NADH + H+ (R00710, EC 1.2.1.3). Catalysed by aldehyde dehydrogenase (NAD+): calB (NCTC10179_00494).

The pathway described above: Pyruvate metabolism - Mycoplasmopsis columboralis
KEGG pathway mcou00620
Class: Metabolism > Carbohydrate metabolism

Modules complete in this genome
* Phosphate acetyltransferase-acetate kinase pathway, acetyl-CoA => acetate (M00579)
* Pyruvate oxidation, pyruvate => acetyl-CoA (M00307)
